A KEGG organism pathway
Organism: Cervus canadensis (wapiti) (Eukaryotes > Animals > Mammals > Artiodactyla)
Genes are placed on KEGG's reference pathway by orthology. The organism may not use every step.

[Genes]
- TYRO3 (122443424): tyrosine-protein kinase receptor TYRO3 isoform X1 [K05116; EC 2.7.10.1]
- CD209 (122439296): CD209 antigen [K06563]
- 122438402: prohibitin 1 [K17080]
- PHB1 (122443055): prohibitin 1 [K17080]
- 122439381: hepatitis A virus cellular receptor 1-like [K20413]
- 122439640: hepatitis A virus cellular receptor 1-like [K20413]
- 122439642: hepatitis A virus cellular receptor 1-like [K20413]
- 122440817: hepatitis A virus cellular receptor 1-like [K20413]
- 122440818: hepatitis A virus cellular receptor 1-like [K20413]
- MXRA8 (122452416): matrix remodeling-associated protein 8 [K24402]

Name of this pathway: Virion - Flavivirus and Alphavirus - Cervus canadensis (wapiti)
KEGG pathway ccad03264
Class: Genetic Information Processing > Information processing in viruses
